beta-Lactam resistance - Mycobacterium shottsii
KEGG pathway msho01501
Organism: Mycobacterium shottsii (Prokaryotes > Bacteria > Actinomycetota > Mycobacterium)
The steps and any description are KEGG's general ones. This genome's genes are matched to them by orthology.
Class: Human Diseases > Drug resistance: antimicrobial

## Interactions and regulation (reference wiring, genes placed by orthology)
  Key: -> activation, -| inhibition, => induced expression, =| repressed expression, --- binding, -+- dissociation, ..> indirect effect, -/- lost interaction, ... state change.
  MSHO_55760 [ampC] -| beta-Lactam antibiotics

## Genes
  lpqI (MSHO_18890): hypothetical protein [K01207; EC 3.2.1.52]
  MSHO_55760: beta-lactamase [K01467; EC 3.5.2.6]

## Modules complete in this genome
  beta-Lactam resistance, Bla system (M00627)
